Spermidine biosynthesis in Terrisporobacter othiniensis

Class: Amine and polyamine biosynthesis. Proteins placed by automatic annotation (unreviewed entries).

Sub-pathway: spermidine from putrescine
Step 1 of 1: spermidine synthase (EC 2.5.1.16). Genes: speE (QX51_14275, A0A0B3W1W7)
  S-adenosyl 3-(methylsulfanyl)propylamine + putrescine = S-methyl-5'-thioadenosine + spermidine + H(+) [RHEA:12721]
